L-serine biosynthesis in Stenotrophomonas humi

Class: Amino-acid biosynthesis. Proteins placed by automatic annotation (unreviewed entries).

Sub-pathway: L-serine from 3-phospho-D-glycerate
Step 1 of 3: phosphoglycerate dehydrogenase (EC 1.1.1.95); 2-oxoglutarate reductase (EC 1.1.1.399). Genes: ABB26_02215 (A0A0R0C8T2)
  (2R)-3-phosphoglycerate + NAD(+) = 3-phosphooxypyruvate + NADH + H(+) [RHEA:12641]
  (R)-2-hydroxyglutarate + NAD(+) = 2-oxoglutarate + NADH + H(+) [RHEA:49612]
Step 2 of 3: phosphoserine transaminase (EC 2.6.1.52). Genes: serC (ABB26_14760, A0A0R0BZW0)
  O-phospho-L-serine + 2-oxoglutarate = 3-phosphooxypyruvate + L-glutamate [RHEA:14329]
  4-(phosphooxy)-L-threonine + 2-oxoglutarate = (R)-3-hydroxy-2-oxo-4-phosphooxybutanoate + L-glutamate [RHEA:16573]
